Ribosome 50S subunit in Paraglaciecola psychrophila 170

Genome GCF_000347635.1 (Gammaproteobacteria); 31 of 33 orthologous groups present.

- RplA, Ribosomal protein L1 (COG0081): C427_RS20545 (WP_007643192.1, 232 aa)
- RplC, Ribosomal protein L3 (COG0087): C427_RS21865 (WP_007638043.1, 212 aa)
- RplD, Ribosomal protein L4 (COG0088): C427_RS21860 (WP_007638045.1, 201 aa)
- RplE, Ribosomal protein L5 (COG0094): C427_RS19080 (WP_007639987.1, 179 aa)
- RplF, Ribosomal protein L6P/L9E (COG0097): C427_RS19065 (WP_007634253.1, 177 aa)
- RplI, Ribosomal protein L9 (COG0359): C427_RS21050 (WP_007642932.1, 150 aa)
- RplJ, Ribosomal protein L10 (COG0244): C427_RS20540 (WP_007643197.1, 172 aa)
- RplK, Ribosomal protein L11 (COG0080): C427_RS20550 (WP_007643190.1, 142 aa)
- RplL, Ribosomal protein L7/L12 (COG0222): C427_RS20535 (WP_007643199.1, 123 aa)
- RplM, Ribosomal protein L13 (COG0102): C427_RS19345 (WP_007639876.1, 142 aa)
- RplN, Ribosomal protein L14 (COG0093): C427_RS19090 (WP_007639984.1, 121 aa)
- RplO, Ribosomal protein L15 (COG0200): C427_RS19045 (WP_007634246.1, 144 aa)
- RplP, Ribosomal protein L16/L10AE (COG0197): C427_RS21830 (WP_034899351.1, 136 aa)
- RplQ, Ribosomal protein L17 (COG0203): C427_RS19015 (WP_007634239.1, 132 aa)
- RplR, Ribosomal protein L18 (COG0256): C427_RS19060 (WP_007634250.1, 117 aa)
- RplS, Ribosomal protein L19 (COG0335): C427_RS09045 (WP_007621759.1, 119 aa)
- RplT, Ribosomal protein L20 (COG0292): C427_RS10075 (WP_007636426.1, 118 aa)
- RplU, Ribosomal protein L21 (COG0261): C427_RS21010 (WP_007642951.1, 103 aa)
- RplV, Ribosomal protein L22 (COG0091): C427_RS21840 (WP_007638048.1, 110 aa)
- RplW, Ribosomal protein L23 (COG0089): C427_RS21855 (WP_007638046.1, 100 aa)
- RplX, Ribosomal protein L24 (COG0198): C427_RS19085 (WP_007639986.1, 104 aa)
- RplY, Ribosomal protein L25 (general stress protein Ctc) (COG1825): C427_RS13565 (WP_007638585.1, 210 aa)
- RpmA, Ribosomal protein L27 (COG0211): C427_RS21005 (WP_007642966.1, 84 aa)
- RpmB, Ribosomal protein L28 (COG0227): C427_RS00270 (WP_007625404.1, 78 aa)
- RpmC, Ribosomal protein L29 (COG0255): C427_RS21825 (WP_007638051.1, 67 aa)
- RpmD, Ribosomal protein L30/L7E (COG1841): C427_RS19050 (WP_187292429.1, 61 aa)
- RpmF, Ribosomal protein L32 (COG0333): C427_RS11565 (WP_007635479.1, 56 aa)
- RpmG, Ribosomal protein L33 (COG0267): C427_RS00275 (WP_007625402.1, 51 aa)
- RpmH, Ribosomal protein L34 (COG0230): C427_RS23855 (WP_007615483.1, 44 aa)
- RpmI, Ribosomal protein L35 (COG0291): C427_RS10070 (WP_007636428.1, 65 aa)
- RpmJ, Ribosomal protein L36 (COG0257): C427_RS25185 (WP_081588951.1, 38 aa)
Not found in this genome: RplB (COG0090), RpmE (COG0254)
